One subsystem of EMBL GEMs Thermomicrobium roseum DSM 5159, a genome-scale metabolic model of Thermomicrobium roseum DSM 5159: 12 reactions and 10 genes.
The model file names no subsystems; reactions are grouped by the subsystem or pathway that their identifiers have in BiGG, VMH, KEGG or MetaCyc, so a group may be only a fragment of its pathway.

1. Glycolaldehyde dehydrogenase, EC 1.2.1.21
   Glycolaldehyde + H2O + NAD+ → Glycolate + 2 H+ + NADH  (cytosol)
   Genes: WP_015922767.1

2. 2-amino-4-hydroxy-6-hydroxymethyldihydropteridine diphosphokinase
   ATP + 2 Amino 4 hydroxy 6 hydroxymethyl 7 8 dihydropteridine → AMP + H+ + 2 Amino 4 hydroxy 6 hydroxymethyl 7 8 dihydropteridine diphosphate  (cytosol)
   Genes: WP_015922273.1

3. Dihydropteroate synthase, EC 2.5.1.15
   4-Aminobenzoate + 2 Amino 4 hydroxy 6 hydroxymethyl 7 8 dihydropteridine diphosphate → Dihydropteroate + Diphosphate  (cytosol)
   Genes: WP_015922274.1

4. Aminomethyltransferase, EC 2.1.2.10
   5-Formyltetrahydrofolate + H+ → H2O + 5,10-Methenyltetrahydrofolate  (cytosol)

5. Methenyltetrahydrofolate cyclohydrolase, EC 3.5.4.9
   H2O + 5,10-Methenyltetrahydrofolate ⇌ 10-Formyltetrahydrofolate + H+  (cytosol)
   Genes: WP_012642122.1 or WP_012642278.1

6. Formyltetrahydrofolate deformylase, EC 3.5.1.10
   10-Formyltetrahydrofolate + H2O → Formate + H+ + 5,6,7,8-Tetrahydrofolate  (cytosol)
   Genes: WP_081433471.1

7. Formate-tetrahydrofolate ligase, EC 6.3.4.3
   ATP + Formate + 5,6,7,8-Tetrahydrofolate → 10-Formyltetrahydrofolate + ADP + Phosphate  (cytosol)
   Genes: WP_012642122.1 or WP_012642278.1

8. Glycine Cleavage System, EC 2.1.2.10
   Glycine + NAD+ + 5,6,7,8-Tetrahydrofolate → CO2 + 5,10-Methylenetetrahydrofolate + NADH + Ammonium  (cytosol)
   Genes: WP_012641570.1

9. Methylenetetrahydrofolate dehydrogenase (NADP), EC 1.5.1.5
   5,10-Methylenetetrahydrofolate + NADP+ ⇌ 5,10-Methenyltetrahydrofolate + NADPH  (cytosol)
   Genes: WP_012642122.1

10. Tetrahydrofolate aminomethyltransferase, EC 2.1.2.10
   H2O + 5,10-Methenyltetrahydrofolate → 5-Formyltetrahydrofolate + H+  (cytosol)
   Genes: WP_012642143.1

11. Methylenetetrahydrofolate dehydrogenase  NAD, EC 1.5.1.15
   5,10-Methylenetetrahydrofolate + NAD+ → 5,10-Methenyltetrahydrofolate + NADH  (cytosol)
   Genes: WP_012642122.1

12. 5 10 methylenetetrahydrofolatereductase  NADPH, EC 1.5.1.20
   2 H+ + 5,10-Methylenetetrahydrofolate + NADPH → 5-Methyltetrahydrofolate + NADP+  (cytosol)
   Genes: WP_012642277.1 or WP_015922003.1

Genes: WP_015922274.1, WP_081433471.1, WP_012642122.1, WP_012642278.1, WP_015922767.1, WP_012641570.1, WP_015922273.1, WP_012642277.1, WP_015922003.1, WP_012642143.1

Subsystem: Folate Metabolism